A KEGG organism pathway
Organism: Sander vitreus (walleye) (Eukaryotes > Animals > Fishes > other Teleostei)
Derived from the reference map by orthology, which does not show that the pathway is active here.
Only part of this genome's gene assignments is listed here.

Reaction sequence 1 (genes listed for only part of it)
1. Propanoyl-CoA <=> Propenoyl-CoA. Electron-transferring flavoprotein + Propanoyl-CoA <=> Reduced electron-transferring flavoprotein + Propenoyl-CoA (R04432, EC 1.3.8.1). Catalysed by butyryl-CoA dehydrogenase: acads (144531862).
2. Propenoyl-CoA <=> 3-Hydroxypropionyl-CoA. 3-Hydroxypropionyl-CoA <=> Propenoyl-CoA + H2O (R03045, EC 4.2.1.17). Catalysed by enoyl-CoA hydratase: echs1 (144532343); enoyl-CoA hydratase / 3-hydroxyacyl-CoA dehydrogenase / 3,2-trans-enoyl-CoA isomerase: ehhadh (144525169); enoyl-CoA hydratase / long-chain 3-hydroxyacyl-CoA dehydrogenase: hadhab (144535448).
3. 3-Hydroxypropionyl-CoA => 3-Hydroxypropanoate. 3-Hydroxypropanoate + CoA <=> 3-Hydroxypropionyl-CoA + H2O (R03158, EC 3.1.2.4). Catalysed by 3-hydroxyisobutyryl-CoA hydrolase: hibch (144526014).
4. 3-Hydroxypropanoate <=> 3-Oxopropanoate. Reaction R01608.
5. 3-Oxopropanoate => Acetyl-CoA. 3-Oxopropanoate + CoA + NAD+ <=> Acetyl-CoA + CO2 + NADH + H+ (R00705, EC 1.2.1.18, 1.2.1.27). Catalysed by malonate-semialdehyde dehydrogenase (acetylating) / methylmalonate-semialdehyde dehydrogenase: 144533494, aldh6a1 (144535499). Alternatively: 3-Oxopropanoate + CoA + NADP+ <=> Acetyl-CoA + CO2 + NADPH + H+ (R00706, EC 1.2.1.18). Catalysed by malonate-semialdehyde dehydrogenase (acetylating) / methylmalonate-semialdehyde dehydrogenase: 144533494, aldh6a1.

Reaction sequence 2 (genes listed for only part of it)
1. Propanoyl-CoA => (S)-Methylmalonyl-CoA. ATP + Propanoyl-CoA + HCO3- <=> ADP + Orthophosphate + (S)-Methylmalonyl-CoA (R01859, EC 6.4.1.3). Catalysed by propionyl-CoA carboxylase alpha subunit: pcca (144532313); propionyl-CoA carboxylase beta subunit: pccb (144534772).
2. (S)-Methylmalonyl-CoA <=> (R)-Methylmalonyl-CoA. Reaction R02765.
3. (R)-Methylmalonyl-CoA <=> Succinyl-CoA (R00833, EC 5.4.99.2). Catalysed by methylmalonyl-CoA mutase: mmut (144533285).

Further reactions
* Propanoyl-CoA <=> Propionyladenylate. Propionyladenylate + CoA <=> AMP + Propanoyl-CoA (R00926, EC 6.2.1.1, 6.2.1.17). Catalysed by acetyl-CoA synthetase: 144520439, acss2l (144526714), 144533045, acss1 (144537690); propionyl-CoA synthetase: acss3 (144512012).
* Propionyladenylate <=> Propanoate. ATP + Propanoate <=> Diphosphate + Propionyladenylate (R01354, EC 6.2.1.1, 6.2.1.17). Catalysed by acetyl-CoA synthetase: 144520439, acss2l, 144533045, acss1; propionyl-CoA synthetase: acss3.
* Thiamin diphosphate + 2-Oxobutanoate => 2-(alpha-Hydroxypropyl)thiamine diphosphate. 2-Oxobutanoate + Thiamin diphosphate <=> 2-(alpha-Hydroxypropyl)thiamine diphosphate + CO2 (R10996, EC 1.2.4.4). Catalysed by 2-oxoisovalerate dehydrogenase E1 component subunit alpha: bckdha (144515225).
* 2-(alpha-Hydroxypropyl)thiamine diphosphate + Enzyme N6-(lipoyl)lysine <=> Enzyme N6-(S-propyldihydrolipoyl)lysine + Thiamin diphosphate (R10997, EC 1.2.4.4). Catalysed by 2-oxoisovalerate dehydrogenase E1 component subunit alpha: bckdha.
* Enzyme N6-(S-propyldihydrolipoyl)lysine => Enzyme N6-(dihydrolipoyl)lysine + Propanoyl-CoA. Propanoyl-CoA + Enzyme N6-(dihydrolipoyl)lysine <=> CoA + Enzyme N6-(S-propyldihydrolipoyl)lysine (R10998, EC 2.3.1.168). Catalysed by 2-oxoisovalerate dehydrogenase E2 component (dihydrolipoyl transacylase): dbt (144515692).
* Enzyme N6-(dihydrolipoyl)lysine => Enzyme N6-(lipoyl)lysine. Enzyme N6-(dihydrolipoyl)lysine + NAD+ <=> Enzyme N6-(lipoyl)lysine + NADH + H+ (R07618, EC 1.8.1.4). Catalysed by dihydrolipoyl dehydrogenase: dld (144521787).
* Acetyl-CoA => Malonyl-CoA. ATP + Acetyl-CoA + HCO3- <=> ADP + Orthophosphate + Malonyl-CoA (R00742, EC 6.4.1.2). Catalysed by acetyl-CoA carboxylase / biotin carboxylase 2: acacb (144518183); acetyl-CoA carboxylase / biotin carboxylase 1: acaca (144528002).
* Malonyl-CoA => Acetyl-CoA. Malonyl-CoA <=> Acetyl-CoA + CO2 (R00233, EC 4.1.1.9). Catalysed by malonyl-CoA decarboxylase: mlycd (144522637).
* (S)-Methylmalonate semialdehyde => Propanoyl-CoA. (S)-Methylmalonate semialdehyde + CoA + NAD+ <=> Propanoyl-CoA + CO2 + NADH + H+ (R00935, EC 1.2.1.27). Catalysed by malonate-semialdehyde dehydrogenase (acetylating) / methylmalonate-semialdehyde dehydrogenase: 144533494, aldh6a1.
* Succinate <=> Succinyl-CoA. GTP + Succinate + CoA <=> GDP + Orthophosphate + Succinyl-CoA (R00432, EC 6.2.1.4). Catalysed by succinyl-CoA synthetase alpha subunit: suclg1 (144524578); succinyl-CoA synthetase beta subunit: sucla2 (144514006), suclg2 (144516547).
* 2-Hydroxybutanoic acid <=> 2-Oxobutanoate. 2-Hydroxybutanoic acid + NAD+ <=> 2-Oxobutanoate + NADH + H+ (R01000, EC 1.1.1.27). Catalysed by L-lactate dehydrogenase: ldhba (144512101), ldhbb (144521550), ldha (144522445).

The pathway described above: Propanoate metabolism - Sander vitreus (walleye)
KEGG pathway svit00640
Class: Metabolism > Carbohydrate metabolism
